Lysine biosynthesis - Mycobacterium shottsii
KEGG pathway msho00300
Organism: Mycobacterium shottsii (Prokaryotes > Bacteria > Actinomycetota > Mycobacterium)
Derived from the reference map by orthology, which does not show that the pathway is active here.
Class: Metabolism > Amino acid metabolism

[Lysine biosynthesis, succinyl-DAP pathway, aspartate => lysine (module M00016, complete in this genome)]
1. L-Aspartate => 4-Phospho-L-aspartate. ATP + L-Aspartate <=> ADP + 4-Phospho-L-aspartate (R00480, EC 2.7.2.4). Catalysed by aspartate kinase: ask (MSHO_10350).
2. 4-Phospho-L-aspartate => L-Aspartate 4-semialdehyde. L-Aspartate 4-semialdehyde + Orthophosphate + NADP+ <=> 4-Phospho-L-aspartate + NADPH + H+ (R02291, EC 1.2.1.11). Catalysed by aspartate-semialdehyde dehydrogenase: asd (MSHO_10360).
3. L-Aspartate 4-semialdehyde => (2S,4S)-4-Hydroxy-2,3,4,5-tetrahydrodipicolinate. L-Aspartate 4-semialdehyde + Pyruvate <=> (2S,4S)-4-Hydroxy-2,3,4,5-tetrahydrodipicolinate + H2O (R10147, EC 4.3.3.7). Catalysed by 4-hydroxy-tetrahydrodipicolinate synthase: MSHO_33900, MSHO_33910, dapA (MSHO_52320).
4. (2S,4S)-4-Hydroxy-2,3,4,5-tetrahydrodipicolinate => 2,3,4,5-Tetrahydrodipicolinate. 2,3,4,5-Tetrahydrodipicolinate + NAD+ + H2O <=> (2S,4S)-4-Hydroxy-2,3,4,5-tetrahydrodipicolinate + NADH + H+ (R04198, EC 1.17.1.8). Catalysed by 4-hydroxy-tetrahydrodipicolinate reductase: dapB_3 (MSHO_52560), dapB_4 (MSHO_52590). Alternatively: 2,3,4,5-Tetrahydrodipicolinate + NADP+ + H2O <=> (2S,4S)-4-Hydroxy-2,3,4,5-tetrahydrodipicolinate + NADPH + H+ (R04199, EC 1.17.1.8). Catalysed by 4-hydroxy-tetrahydrodipicolinate reductase: dapB_3, dapB_4.
5. 2,3,4,5-Tetrahydrodipicolinate => N-Succinyl-2-L-amino-6-oxoheptanedioate. Succinyl-CoA + 2,3,4,5-Tetrahydrodipicolinate + H2O <=> CoA + N-Succinyl-2-L-amino-6-oxoheptanedioate (R04365, EC 2.3.1.117). Catalysed by 2,3,4,5-tetrahydropyridine-2,6-dicarboxylate N-succinyltransferase: dapD (MSHO_15320).
6. N-Succinyl-2-L-amino-6-oxoheptanedioate <=> N-Succinyl-LL-2,6-diaminoheptanedioate. N-Succinyl-LL-2,6-diaminoheptanedioate + 2-Oxoglutarate <=> N-Succinyl-2-L-amino-6-oxoheptanedioate + L-Glutamate (R04475, EC 2.6.1.17). Catalysed by acetylornithine/N-succinyldiaminopimelate aminotransferase: argD (MSHO_37160); N-succinyldiaminopimelate aminotransferase: MSHO_57340.
7. N-Succinyl-LL-2,6-diaminoheptanedioate => LL-2,6-Diaminoheptanedioate. N-Succinyl-LL-2,6-diaminoheptanedioate + H2O <=> Succinate + LL-2,6-Diaminoheptanedioate (R02734, EC 3.5.1.18). Catalysed by succinyl-diaminopimelate desuccinylase: dapE (MSHO_15330).
8. LL-2,6-Diaminoheptanedioate <=> meso-2,6-Diaminoheptanedioate (R02735, EC 5.1.1.7). Catalysed by diaminopimelate epimerase: dapF (MSHO_52000).
9. meso-2,6-Diaminoheptanedioate => L-Lysine. meso-2,6-Diaminoheptanedioate <=> L-Lysine + CO2 (R00451, EC 4.1.1.20). Catalysed by diaminopimelate decarboxylase: lysA (MSHO_00950).

[Further reactions]
* meso-2,6-Diaminoheptanedioate => UDP-N-acetylmuramoyl-L-alanyl-gamma-D-glutamyl-meso-2,6-diaminopimelate. ATP + UDP-N-acetylmuramoyl-L-alanyl-D-glutamate + meso-2,6-Diaminoheptanedioate <=> ADP + Orthophosphate + UDP-N-acetylmuramoyl-L-alanyl-gamma-D-glutamyl-meso-2,6-diaminopimelate (R02788, EC 6.3.2.13). Catalysed by UDP-N-acetylmuramoyl-L-alanyl-D-glutamate--2,6-diaminopimelate ligase: murE (MSHO_45990).
* UDP-N-acetylmuramoyl-L-alanyl-gamma-D-glutamyl-meso-2,6-diaminopimelate => UDP-N-acetylmuramoyl-L-alanyl-D-glutamyl-6-carboxy-L-lysyl-D-alanyl-D-alanine. ATP + UDP-N-acetylmuramoyl-L-alanyl-gamma-D-glutamyl-meso-2,6-diaminopimelate + D-Alanyl-D-alanine <=> ADP + Orthophosphate + UDP-N-acetylmuramoyl-L-alanyl-D-glutamyl-6-carboxy-L-lysyl-D-alanyl-D-alanine (R04617, EC 6.3.2.10). Catalysed by UDP-N-acetylmuramoyl-tripeptide--D-alanyl-D-alanine ligase: murF (MSHO_45980).
* L-Homoserine <=> L-Aspartate 4-semialdehyde. L-Homoserine + NAD+ <=> L-Aspartate 4-semialdehyde + NADH + H+ (R01773, EC 1.1.1.3). Catalysed by homoserine dehydrogenase: hom (MSHO_00940).
* L-Homoserine <=> L-Aspartate 4-semialdehyde. L-Homoserine + NADP+ <=> L-Aspartate 4-semialdehyde + NADPH + H+ (R01775, EC 1.1.1.3). Catalysed by homoserine dehydrogenase: hom.

[Compounds on the reference map, across all species]
Acetyl-CoA; 2-Oxoglutarate; L-Lysine; L-Aspartate; L-Homoserine; 2-Oxoadipate; L-Aspartate 4-semialdehyde; N6-(L-1,3-Dicarboxypropyl)-L-lysine; LL-2,6-Diaminoheptanedioate; meso-2,6-Diaminoheptanedioate; L-2-Aminoadipate; (R)-2-Hydroxybutane-1,2,4-tricarboxylate; 4-Phospho-L-aspartate; L-2-Amino-6-oxoheptanedioate; 2,3,4,5-Tetrahydrodipicolinate; (Z)-But-1-ene-1,2,4-tricarboxylate; L-2-Aminoadipate 6-semialdehyde; N6-Acetyl-LL-2,6-diaminoheptanedioate; N-Succinyl-LL-2,6-diaminoheptanedioate; N-Succinyl-2-L-amino-6-oxoheptanedioate; UDP-N-acetylmuramoyl-L-alanyl-gamma-D-glutamyl-meso-2,6-diaminopimelate; UDP-N-acetylmuramoyl-L-alanyl-D-glutamyl-6-carboxy-L-lysyl-D-alanyl-D-alanine; alpha-Aminoadipoyl-S-acyl enzyme; N-Acetyl-L-2-amino-6-oxopimelate; L-2-Aminoadipate adenylate; Homoisocitrate; L-Pyrrolysine; LysW-gamma-L-alpha-aminoadipate; LysW-gamma-L-alpha-aminoadipyl 6-phosphate; LysW-gamma-L-alpha-aminoadipate 6-semialdehyde; LysW-gamma-L-lysine; (2S,4S)-4-Hydroxy-2,3,4,5-tetrahydrodipicolinate; (2R,3R)-3-Methylornithine; (2R,3R)-3-Methylornithinyl-N6-lysine; (2R,3R)-3-Methylglutamyl-5-semialdehyde-N6-lysine

[Modules complete in this genome]
* Lysine biosynthesis, succinyl-DAP pathway, aspartate => lysine (M00016)

[Related pathways]
* Glycolysis / Gluconeogenesis; Citrate cycle (TCA cycle); Alanine, aspartate and glutamate metabolism; Glycine, serine and threonine metabolism; Lysine degradation; Peptidoglycan biosynthesis; Pyruvate metabolism
